Organism: Phyllostachys edulis
Source: MosobambooCyc enzyme list, placed on PMN pathways by enzyme name (computationally predicted pathway/genome database)

Reactions in order:
1. a tetrahydrofolate + n-1 H2O => 5,6,7,8-tetrahydrofolate + n-1 L-glutamate (EC 3.4.19.9)
   enzyme: Folatepolyglutamate(n), encoded by PH02Gene13758
   follows step 2
2. a folylpolyglutamate(n) + L-glutamate + ATP => a folylpolyglutamate(n) + phosphate + ADP (EC 6.3.2.17)
   enzyme: Tetrahydrofolate synthase, encoded by PH02Gene22709, PH02Gene09276, PH02Gene09286, PH02Gene00964, PH02Gene14882, PH02Gene44313, PH02Gene49450

Genes (8): PH02Gene13758, PH02Gene22709, PH02Gene09276, PH02Gene09286, PH02Gene00964, PH02Gene14882, PH02Gene44313, PH02Gene49450

The pathway described above is: folate polyglutamylation II

Identifier: PWY-2161B-PMN
Pathway class: Folate Biosynthesis
Linked pathways: tetrahydrofolate biosynthesis II

Summary (from the reference record of this pathway):
General background: Folates represent key compounds involved in one-carbon metabolism including the biosynthesis of methionine, purines, thymidylate and panthotenate [PMID 11337394]. In general, tetrahydrofolates have a γ-linked polyglutamyl tail with up to seven residues linked to the first glutamate which are subject to ongoing synthesis and turnover [PMID 11960743]. The polyglutamyl tail has been discussed as critical pre-condition for enzyme activity; whereas in contrast to that most carriers prefer monoglutamates [PMID 11310973] About the pathway: There are two enzymes involved in this pathway, the folylpolyglutamate synthase that catalyzes the conversion of folates to polyglutamates and the γ-glutamyl hydrolase (also referred to as pteroyl-γ-glutamyl hydrolase that catalyzes the opposite reaction. Both folypolylglutamate synthase and γ-glutamyl hydrolase exist in Arabidopsis as small gene families. Three cDNA's encoded for folylpolyglutamate synthetase activity (FPGS) but did not exhibit any dihydrofolate synthetase activity (DHFS). The FPGS in generating the polyglutamylated isoforms prevent the transport of unconjugated tetrahydrofolates and process their cell-compartment-dependent biosynthesis [PMID 11752472]. The γ-glutamyl hydrolase has been shown to exist in Arabidopsis in a small family of genes that are tandemly arranged on chromosome 1. Two out of those three genes encoding for the hydrolase have been recombinant expressed and partially characterized in E. coli. They differ in terms of their cleavage pattern indicating that they may complement each other in hydrolyzing the polyglutamyl tail in vivo [PMID 15961386]. It is also interesting to notice the finding that folate deglutamylation may occur extracellularly in plants although the physiological meaning remains to be determined [PMID 8912628].
